TCA cycle, glyoxylate bypass in Kribbella flavida DSM 17836

Genome GCF_000024345.1 (Actinomycetota); 1 of 2 orthologous groups present.

- AceB, Malate synthase (COG2225; EC 2.3.3.9): KFLA_RS03600 (WP_012918398.1, 523 aa)
Not found in this genome: AceA (COG2224)
